# Protein biosynthesis > ribosome biogenesis > small ribosomal subunit (SSU) > SSU processome > pre-40S ribosomal subunit nuclear assembly > UtpB module > assembly factor (UTP18)

Organism: Vaccinium macrocarpon
Source: MapMan bin assignment (PLAZA 5.0)

Genes assigned to this bin (1):
- vmacro14869

Identifier: 17.1.3.2.1.3.1
Parent bin: Protein biosynthesis > ribosome biogenesis > small ribosomal subunit (SSU) > SSU processome > pre-40S ribosomal subunit nuclear assembly > UtpB module
